Organism: Geoalkalibacter subterraneus Red1, genome GCF_000827125.1 (Thermodesulfobacteriota); 10 of 12 orthologous groups of one pathway present.

- AtpA, FoF1-type ATP synthase, alpha subunit (COG0056; EC 7.1.2.2): GSUB_RS09280 (WP_040200422.1, 517 aa), GSUB_RS15585 (WP_040201644.1, 503 aa)
- AtpD, FoF1-type ATP synthase, beta subunit (COG0055; EC 7.1.2.2): GSUB_RS09245 (WP_040200414.1, 493 aa), GSUB_RS15595 (WP_040201647.1, 468 aa)
- AtpG, FoF1-type ATP synthase, gamma subunit (COG0224; EC 7.1.2.2): GSUB_RS09285 (WP_040200423.1, 296 aa), GSUB_RS15590 (WP_040201645.1, 288 aa)
- AtpH, FoF1-type ATP synthase, delta subunit (COG0712; EC 7.1.2.2): GSUB_RS15580 (WP_040201643.1, 180 aa)
- AtpC, FoF1-type ATP synthase, epsilon subunit (COG0355; EC 7.1.2.2): GSUB_RS09250 (WP_040200415.1, 126 aa), GSUB_RS15600 (WP_040201650.1, 137 aa)
- AtpB, FoF1-type ATP synthase, membrane subunit a (COG0356; EC 7.1.2.2): GSUB_RS00600 (WP_040198657.1, 224 aa), GSUB_RS09265 (WP_040200418.1, 240 aa)
- AtpF, FoF1-type ATP synthase, membrane subunit b or b' (COG0711; EC 7.1.2.2): GSUB_RS09275 (WP_040200421.1, 283 aa), GSUB_RS15570 (WP_040201641.1, 141 aa), GSUB_RS15575 (WP_235269851.1, 199 aa)
- AtpE, FoF1-type ATP synthase, membrane subunit c/Archaeal/vacuolar-type H+-ATPase, subunit K (COG0636; EC 7.1.2.2): GSUB_RS00595 (WP_040198655.1, 87 aa), GSUB_RS09270 (WP_040200419.1, 93 aa)
- AtpZ, FoF1-type ATP synthase AtpZ/Atp1/AtpQ subunit, putative Ca2+/Mg2+ transporter (COG5336; EC 7.1.2.2): GSUB_RS00610 (WP_040198660.1, 85 aa)
- AtpR, Na+-translocating membrane ATPase (N-ATPase) assembly subunit AtpR (COG5757; EC 7.1.2.2): GSUB_RS09260 (WP_040200417.1, 104 aa)
Not found in this genome: AtpI (COG3312), Atp1 (COG5756)

Pathway or system: FoF1-type ATP synthase.
